Pathway: Pentose and glucuronate interconversions - Radiobacillus deserti
KEGG pathway aqt00040
Organism: Radiobacillus deserti (Prokaryotes > Bacteria > Bacilli > Radiobacillus)
The steps and any description are KEGG's general ones. This genome's genes are matched to them by orthology.
Class: Metabolism > Carbohydrate metabolism

Reactions:
* UDP-glucose <=> UDP-glucuronate. UDP-glucose + H2O + 2 NAD+ <=> UDP-glucuronate + 2 NADH + 2 H+ (R00286, EC 1.1.1.22). Catalysed by UDPglucose 6-dehydrogenase: FN924_15350.
* D-Xylulose <=> D-Xylulose 5-phosphate. ATP + D-Xylulose <=> ADP + D-Xylulose 5-phosphate (R01639, EC 2.7.1.17). Catalysed by xylulokinase: xylB (FN924_15170).
* D-Glucose 1-phosphate => UDP-glucose. UTP + D-Glucose 1-phosphate <=> Diphosphate + UDP-glucose (R00289, EC 2.7.7.9). Catalysed by UTP--glucose-1-phosphate uridylyltransferase: galU (FN924_14370), galU (FN924_15535).
* D-Glucuronate <=> D-Fructuronate (R01482, EC 5.3.1.12). Catalysed by glucuronate isomerase: uxaC (FN924_15245).
* D-Mannonate <=> 2-Dehydro-3-deoxy-D-gluconate. D-Mannonate <=> 2-Dehydro-3-deoxy-D-gluconate + H2O (R05606, EC 4.2.1.8). Catalysed by mannonate dehydratase: uxuA (FN924_15280), uxuA (FN924_07050).
* D-Galacturonate <=> D-Tagaturonate (R01983, EC 5.3.1.12). Catalysed by glucuronate isomerase: uxaC.
* D-Xylose => D-Xylonolactone. D-Xylose + NAD+ <=> D-Xylonolactone + NADH + H+ (R01429, EC 1.1.1.121, 1.1.1.175). Catalysed by D-xylose 1-dehydrogenase (NADP+, D-xylono-1,5-lactone-forming): FN924_14545.
* D-Xylose => D-Xylonolactone. D-Xylose + NADP+ <=> D-Xylonolactone + NADPH + H+ (R01430, EC 1.1.1.179). Catalysed by D-xylose 1-dehydrogenase (NADP+, D-xylono-1,5-lactone-forming): FN924_14545.
* D-Xylose <=> D-Xylulose (R01432, EC 5.3.1.5). Catalysed by xylose isomerase: xylA (FN924_15175).
* D-Ribulose 5-phosphate <=> D-Xylulose 5-phosphate (R01529, EC 5.1.3.1). Catalysed by ribulose-phosphate 3-epimerase: FN924_08110.
* D-Ribulose <=> D-Ribulose 5-phosphate. ATP + D-Ribulose <=> ADP + D-Ribulose 5-phosphate (R01526, EC 2.7.1.16). Catalysed by L-ribulokinase: FN924_02070.
* L-Arabinose <=> L-Ribulose (R01761, EC 5.3.1.4). Catalysed by L-arabinose isomerase: araA (FN924_02075).
* L-Ribulose <=> L-Ribulose 5-phosphate. ATP + L-Ribulose <=> ADP + L-Ribulose 5-phosphate (R02439, EC 2.7.1.16). Catalysed by L-ribulokinase: FN924_02070.
* L-Ribulose 5-phosphate <=> D-Xylulose 5-phosphate (R05850, EC 5.1.3.4). Catalysed by L-ribulose-5-phosphate 4-epimerase: araD (FN924_02065).

Compounds on the reference map, across all species:
Pyruvate; 2-Oxoglutarate; UDP-glucose; D-Glucose 1-phosphate; Glycerone phosphate; Glycerol; UDP-glucuronate; D-Xylose; D-Glucuronate; D-Ribulose 5-phosphate; 2-Dehydro-3-deoxy-D-gluconate; D-Arabinose; D-Xylulose 5-phosphate; L-Arabinose; Glycolaldehyde; D-Ribulose; D-Xylulose; L-Xylulose; D-Galacturonate; Xylitol; 2,5-Dioxopentanoate; Pectate; Ribitol; D-Lyxose; D-Xylonate; L-Ribulose; D-Mannonate; L-Arabitol; D-Tagaturonate; 3-Dehydro-L-gulonate; Pectin; CDP-ribitol; L-Gulonate; D-Altronate; D-Fructuronate; D-Ribitol 5-phosphate; L-Ribulose 5-phosphate; L-Lyxose; D-Arabitol; D-Xylonolactone; Digalacturonate; L-Glyceraldehyde; D-Xylono-1,4-lactone; beta-D-Glucuronoside; L-Xylulose 5-phosphate; 2-Dehydro-3-deoxy-D-xylonate; 5-Dehydro-4-deoxy-D-glucuronate; (4S)-4,6-Dihydroxy-2,5-dioxohexanoate; (4R,5S)-4,5,6-Trihydroxy-2,3-dioxohexanoate; D-Glucuronate 1-phosphate; L-Xylonate; L-Lyxonate; 4-(4-Deoxy-alpha-D-gluc-4-enuronosyl)-D-galacturonate; L-Xylulose 1-phosphate; 3-Dehydro-L-gulonate 6-phosphate; L-Galactonate; 2-Dehydro-3-deoxy-L-galactonate; D-Ribulose 1-phosphate; 4-Deoxy-L-threo-hex-4-enopyranuronate

Related pathways:
* Glycolysis / Gluconeogenesis; Citrate cycle (TCA cycle); Pentose phosphate pathway; Galactose metabolism; Ascorbate and aldarate metabolism; Starch and sucrose metabolism; Amino sugar and nucleotide sugar metabolism; Glycerolipid metabolism; Inositol phosphate metabolism; Riboflavin metabolism
